Exchange and demand reactions in Cellulomonas gilvus ATCC 13127
Subsystem of EMBL GEMs Cellulomonas gilvus ATCC 13127, a genome-scale metabolic model of Cellulomonas gilvus ATCC 13127. It holds 121 reactions.

Boundary reactions, extracellular space, both ways: D-Glucose; H2O; H+; 2-Phosphoglycolate; L-Leucine; 3-Oxoadipate; Chloride; L-alanine-D-glutamate-meso-2,6-diaminoheptanedioate-D-alanine; Dextrin; Starch; L-Arabinose; L Arabinitol; Acetaldehyde; Choline; Phosphate; Acetyl-cystine-bimane; Ammonium; Adenine; D-Alanyl-D-alanine; L-Asparagine; D-Alanine; L-Serine; L-Arginine; Cys-Gly; Maltose; N-Acetyl-D-glucosamine(anhydrous)N-Acetylmuramic acid; D Arabinose; Fe3+; L-Lysine; Ornithine; L-Aspartate; Arsenite; Arsenate; Potassium; L-Proline; Cellobiose; Bimane; Benzoate; Calcium; Cellulose (n=4 repeating units); Magnesium; Mn2+; Co2+; Zinc; Succinate; Formate; CO2; Cu2+; O2; L-Glutamate; Cytidine; Diacetyl; Decanoate (n-C10:0); Celluose (n=500 repeating units, beta-1,4 glc); Formaldehyde; Fe2+; Folate; D-Fructose; D-Glucuronate; Beta-1,3/1,4-glucan (Barley, n=1500, Glc beta1->3,4 Glc); Beta-1,3/1,4-glucan (Barley, n=6, Glc beta1->3,4 Glc); Beta-1,3/1,4-glucan (Barley, n=4, Glc beta1->3,4 Glc); Glycerol 3-phosphate; D-Glyceraldehyde; Glycine betaine; (R)-Glycerate; Glycerol; Guanine; Hydrogen sulfide; Protoheme; L-Histidine; 4-Hydroxyphenylacetate; Hypoxanthine; Hexanoate (n-C6:0); Taurine; Indole 3 acetaldehyde; Myo-Inositol; Alpha L Arabinan; Lactose; Laminaribiose; Maltoheptaose; D-Mannose; Mannotetraose; Two linked disacharide pentapeptide murein units (uncrosslinked, middle of chain); Two disacharide linked murein units, pentapeptide crosslinked tetrapeptide (A2pm->D-ala) (middle of chain); Two disacharide linked murein units, pentapeptide corsslinked tripeptide (A2pm->A2pm) (middle of chain); Three linked disacharide pentapeptide murein units (uncrosslinked, middle of chain); Three disacharide linked murein units (pentapeptide crosslinked tetrapeptide (A2pm->D-ala) tetrapeptide corsslinked tetrapeptide (A2pm->D-ala)) (middle of chain); L-Methionine; Undecaprenyl-diphospho-N-acetylmuramoyl-(N-acetylglucosamine)-L-ala-D-glu-meso-2,6-diaminopimeloyl-D-ala-D-ala; Undecaprenyl diphosphate; Nitrite; UMP; Nitrate; Octanoate (n-C8:0); Phthiocerol dimycocerosate A (Mtb); (R)-Pantothenate; Phosphonate; Putrescine; Sulfate; Raffinose; Urea; D-Ribose; Salmochelin-S4-Fe-III; Salmochelin-S4; Sulfur; Thiamin; Thymine; Trehalose; Thiosulfate; Uracil; Xylan (12 backbone units, 3 glcur side chain); Xylan (4 backbone units, 1 glcur side chain); Xylan (8 backbone units, 2 glcur side chain); Xylotriose; D-Xylose; Xylobiose.

Boundary reactions, cytosol, leaves the system: 5'-deoxyribose; Lipoate (protein bound); (2R,4S)-2-methyl-2,3,3,4-tetrahydroxytetrahydrofuran; Siroheme.